Protoporphyrin-IX biosynthesis in Alsobacter soli

Class: Porphyrin-containing compound metabolism. Proteins placed by automatic annotation (unreviewed entries).

Sub-pathway: 5-aminolevulinate from glycine
Step 1 of 1: 5-aminolevulinate synthase (EC 2.3.1.37). Genes: hemA (SLNSH_02865, A0A2T1HYR9)
  succinyl-CoA + glycine + H(+) = 5-aminolevulinate + CO2 + CoA [RHEA:12921]

Sub-pathway: coproporphyrinogen-III from 5-aminolevulinate
Step 1 of 4: porphobilinogen synthase (EC 4.2.1.24). Genes: SLNSH_19990 (A0A2T1HNK2)
  2 5-aminolevulinate = porphobilinogen + 2 H2O + H(+) [RHEA:24064]
Step 2 of 4: hydroxymethylbilane synthase (EC 2.5.1.61). Genes: hemC (SLNSH_21540, A0A2T1HN17)
  4 porphobilinogen + H2O = hydroxymethylbilane + 4 NH4(+) [RHEA:13185]
Step 4 of 4: uroporphyrinogen decarboxylase (EC 4.1.1.37). Genes: hemE (SLNSH_11945, A0A2T1HT94)
  uroporphyrinogen III + 4 H(+) = coproporphyrinogen III + 4 CO2 [RHEA:19865]

Sub-pathway: protoporphyrinogen-IX from coproporphyrinogen-III (AdoMet route)
Step 1 of 1: coproporphyrinogen dehydrogenase (EC 1.3.98.3). Genes: hemN (SLNSH_18840, A0A2T1HP79)
  coproporphyrinogen III + 2 S-adenosyl-L-methionine = protoporphyrinogen IX + 2 5'-deoxyadenosine + 2 L-methionine + 2 CO2 [RHEA:15425]

Sub-pathway: protoporphyrinogen-IX from coproporphyrinogen-III (O2 route)
Step 1 of 1: coproporphyrinogen oxidase (EC 1.3.3.3). Genes: hemF (SLNSH_00200, A0A2T1HZ40)
  coproporphyrinogen III + O2 + 2 H(+) = protoporphyrinogen IX + 2 CO2 + 2 H2O [RHEA:18257]

Sub-pathway: protoporphyrin-IX from protoporphyrinogen-IX
Step 1 of 1. Genes: hemJ (SLNSH_11940, A0A2T1HT36)
  protoporphyrinogen IX + 3 A = protoporphyrin IX + 3 AH2 [RHEA:62000]
